# alpha-Linolenic acid metabolism - Cognaticolwellia beringensis
KEGG pathway cber00592
Organism: Cognaticolwellia beringensis (Prokaryotes > Bacteria > other Gammaproteobacteria > Cognaticolwellia)
The steps and any description are KEGG's general ones. This genome's genes are matched to them by orthology.
Class: Metabolism > Lipid metabolism

[Reactions]
  3-Oxo-OPC8-CoA => OPC6-CoA. OPC6-CoA + Acetyl-CoA <=> CoA + 3-Oxo-OPC8-CoA (R07891, EC 2.3.1.16). Catalysed by acetyl-CoA acyltransferase: B5D82_10730, fadI (B5D82_02045).
  3-Oxo-OPC6-CoA => OPC4-CoA. OPC4-CoA + Acetyl-CoA <=> CoA + 3-Oxo-OPC6-CoA (R07895, EC 2.3.1.16). Catalysed by acetyl-CoA acyltransferase: B5D82_10730, fadI.
  3-Oxo-OPC4-CoA => (+)-7-Isojasmonic acid CoA. (+)-7-Isojasmonic acid CoA + Acetyl-CoA <=> CoA + 3-Oxo-OPC4-CoA (R07899, EC 2.3.1.16). Catalysed by acetyl-CoA acyltransferase: B5D82_10730, fadI.
